A KEGG organism pathway
Organism: Phodopus roborovskii (desert hamster) (Eukaryotes > Animals > Mammals > Rodents)
Projected from a reference pathway through KEGG orthologs, so not all of it need apply to this organism.

[Interactions and regulation (reference wiring, genes placed by orthology)]
  Tnf activates Tnfrsf1a.
  Tnfrsf1a indirectly activates Nfkb1/Rela.
  Nfkb1/Rela induces expression of Il6.
  Il6 activates Il6r.
  Il6r indirectly induces expression of Socs3.
  Socs3 inhibits Irs1/Irs2.
  Irs1/Irs2 activates Pik3cd group (Pik3cd, Pik3ca, Pik3cb, Pik3r2, Pik3r1, Pik3r3).
  Pik3cd group indirectly activates Akt3/Akt1/Akt2.
  Akt3/Akt1/Akt2 inhibits Gsk3a/Gsk3b by phosphorylation.
  Insr activates Irs1/Irs2.
  Lep activates Lepr.
  Lepr indirectly activates Prkaa1 group (Prkaa1, Prkaa2, Prkab1, Prkab2, Prkag1, Prkag3, Prkag2).
  D-Glucose activates Mlxip/Mlx/Mlxipl.
  Mlxip/Mlx/Mlxipl induces expression of Pklr.
  Nr1h3 binds Rxra.
  The complex of Nr1h3 + Rxra induces expression of Srebf1.
  Adipoq activates Adipor2/Adipor1.
  Adipoq indirectly activates Ppara.
  Adipor2/Adipor1 indirectly activates Prkaa1 group.
  Ppara binds Rxra.
  Fatty acid indirectly activates Ppara, Cdc42, Rac1, Tnf, Ern1 and Eif2ak3.
  Fatty acid activates Faslg.
  Tnf indirectly activates Mapk9/Mapk10/Mapk8.
  Mapk9/Mapk10/Mapk8 activates Itch by phosphorylation.
  Itch indirectly activates Casp8.
  Casp8 activates Bid.
  Bid indirectly activates 127222385 [CYC] group (127222385 [CYC], 127231040 [CYC], 127231460 [CYC], 127235691 [CYC]).
  127222385 [CYC] group indirectly activates Casp3 and Casp7.
  Rac1 activates Map3k11.
  Map3k11 indirectly activates Mapk9/Mapk10/Mapk8.
  Mapk9/Mapk10/Mapk8 activates Fos/Jun.
  Cdc42 activates Map3k11.
  Eif2ak3 phosphorylates Eif2s1.
  Eif2s1 activates Atf4.
  Atf4 activates Ddit3.
  Ddit3 activates Bcl2l11.
  Bcl2l11 activates Bax.
  Ern1 activates Traf2 and Xbp1.
  Xbp1 induces expression of Cebpa.
  Traf2 activates Map3k5 and Ikbkb.
  Map3k5 activates Mapk9/Mapk10/Mapk8.
  Ikbkb activates Nfkb1/Rela.
  Nfkb1/Rela induces expression of Il1a/Il1b and Tnf.
  Faslg activates Fas.
  Fas indirectly activates Casp8.

[Genes]
  Sdha (127220879): succinate dehydrogenase [ubiquinone] flavoprotein subunit, mitochondrial isoform X1 [K00234; EC 1.3.5.1]
  Sdhb (127213191): succinate dehydrogenase [ubiquinone] iron-sulfur subunit, mitochondrial [K00235; EC 1.3.5.1]
  127214858: succinate dehydrogenase [ubiquinone] iron-sulfur subunit, mitochondrial [K00235; EC 1.3.5.1]
  127234957: LOW QUALITY PROTEIN: succinate dehydrogenase [ubiquinone] iron-sulfur subunit, mitochondrial-like [K00235; EC 1.3.5.1]
  Sdhc (127223562): succinate dehydrogenase cytochrome b560 subunit, mitochondrial [K00236]
  127222110: succinate dehydrogenase [ubiquinone] cytochrome b small subunit, mitochondrial-like [K00237]
  Sdhd (127231714): succinate dehydrogenase [ubiquinone] cytochrome b small subunit, mitochondrial [K00237]
  127229373: cytochrome b-c1 complex subunit Rieske, mitochondrial [K00411; EC 7.1.1.8]
  127234176: LOW QUALITY PROTEIN: cytochrome b-c1 complex subunit Rieske, mitochondrial-like [K00411; EC 7.1.1.8]
  BOP69_gp01 (30213880): cytochrome b [K00412]
  127225607: cytochrome c1, heme protein, mitochondrial [K00413]
  127236238: cytochrome b-c1 complex subunit 1, mitochondrial [K00414]
  127228268: cytochrome b-c1 complex subunit 2, mitochondrial [K00415]
  127225195: cytochrome b-c1 complex subunit 6, mitochondrial [K00416]
  127232158: cytochrome b-c1 complex subunit 7-like [K00417]
  127235340: cytochrome b-c1 complex subunit 7 [K00417]
  127219303: cytochrome b-c1 complex subunit 8 [K00418]
  Pik3cd (127213428): phosphatidylinositol 4,5-bisphosphate 3-kinase catalytic subunit delta isoform [K00922; EC 2.7.1.153]
  Pik3ca (127223328): phosphatidylinositol 4,5-bisphosphate 3-kinase catalytic subunit alpha isoform isoform X1 [K00922; EC 2.7.1.153]
  Pik3cb (127238024): phosphatidylinositol 4,5-bisphosphate 3-kinase catalytic subunit beta isoform [K00922; EC 2.7.1.153]
  Bax (127213848): apoptosis regulator BAX isoform X1 [K02159]
  Casp3 (127220536): caspase-3 [K02187; EC 3.4.22.56]
  BOP69_gp11 (30213871): cytochrome c oxidase subunit I [K02256; EC 7.1.1.9]
  BOP69_gp10 (30213873): cytochrome c oxidase subunit II [K02261]
  BOP69_gp07 (30213850): cytochrome c oxidase subunit III [K02262]
  127228584: cytochrome c oxidase subunit 4 isoform 2, mitochondrial [K02263]
  127234699: cytochrome c oxidase subunit 4 isoform 1, mitochondrial [K02263]
  127231812: cytochrome c oxidase subunit 5A, mitochondrial [K02264]
  127220855: cytochrome c oxidase subunit 5B, mitochondrial-like [K02265]
  127236762: cytochrome c oxidase subunit 5B, mitochondrial [K02265]
  127215993: cytochrome c oxidase subunit 6A1, mitochondrial [K02266]
  127227703: cytochrome c oxidase subunit 6A2, mitochondrial [K02266]
  127238390: cytochrome c oxidase subunit 6B2 isoform X1 [K02267]
  127238700: cytochrome c oxidase subunit 6B1 [K02267]
  127235327: cytochrome c oxidase subunit 6C-2 [K02268]
  127212991: cytochrome c oxidase subunit 7A2, mitochondrial [K02270]
  Cox7a2l (127214896): cytochrome c oxidase subunit 7A-related protein, mitochondrial [K02270]
  127233672: cytochrome c oxidase subunit 7A-related protein, mitochondrial-like [K02270]
  127238724: cytochrome c oxidase subunit 7A1, mitochondrial [K02270]
  127217663: cytochrome c oxidase subunit 7B, mitochondrial [K02271]
  Nfkb1 (127222971): nuclear factor NF-kappa-B p105 subunit isoform X1 [K02580]
  Pik3r2 (127217216): phosphatidylinositol 3-kinase regulatory subunit beta [K02649]
  Pik3r1 (127220972): phosphatidylinositol 3-kinase regulatory subunit alpha [K02649]
  Pik3r3 (127225197): phosphatidylinositol 3-kinase regulatory subunit gamma isoform X1 [K02649]
  Gsk3b (127227159): glycogen synthase kinase-3 beta isoform X1 [K03083; EC 2.7.11.26]
  Tnf (127224347): tumor necrosis factor [K03156]
  Tnfrsf1a (127213032): tumor necrosis factor receptor superfamily member 1A [K03158]
  Traf2 (127222603): TNF receptor-associated factor 2 isoform X1 [K03173; EC 2.3.2.27]
  Eif2s1 (127230900): translation initiation factor 2 subunit 1 [K03237]
  Ndufs1 (127226362): NADH-ubiquinone oxidoreductase 75 kDa subunit, mitochondrial [K03934; EC 7.1.1.2]
  Ndufs2 (127223568): NADH dehydrogenase [ubiquinone] iron-sulfur protein 2, mitochondrial [K03935; EC 7.1.1.2]
  Ndufs3 (127222286): NADH dehydrogenase [ubiquinone] iron-sulfur protein 3, mitochondrial [K03936; EC 7.1.1.2]
  Ndufs5 (127225317): NADH dehydrogenase [ubiquinone] iron-sulfur protein 5 [K03938]
  127231389: NADH dehydrogenase [ubiquinone] iron-sulfur protein 5-like [K03938]
  127233027: NADH dehydrogenase [ubiquinone] iron-sulfur protein 5 [K03938]
  Ndufs6 (127220858): NADH dehydrogenase [ubiquinone] iron-sulfur protein 6, mitochondrial [K03939]
  Ndufs7 (127216631): NADH dehydrogenase [ubiquinone] iron-sulfur protein 7, mitochondrial [K03940; EC 7.1.1.2]
  Ndufs8 (127228614): NADH dehydrogenase [ubiquinone] iron-sulfur protein 8, mitochondrial [K03941; EC 7.1.1.2]
  Ndufv1 (127228621): NADH dehydrogenase [ubiquinone] flavoprotein 1, mitochondrial [K03942; EC 7.1.1.2]
  Ndufv2 (127226765): NADH dehydrogenase [ubiquinone] flavoprotein 2, mitochondrial [K03943; EC 7.1.1.2]
  Ndufv3 (127224173): NADH dehydrogenase [ubiquinone] flavoprotein 3, mitochondrial [K03944]
  Ndufa2 (127235179): NADH dehydrogenase [ubiquinone] 1 alpha subcomplex subunit 2 [K03946]
  127225561: NADH dehydrogenase [ubiquinone] 1 alpha subcomplex subunit 3 [K03947]
  Ndufa3 (127238962): NADH dehydrogenase [ubiquinone] 1 alpha subcomplex subunit 3 [K03947]
  Coxfa4 (127215318): cytochrome c oxidase subunit NDUFA4 [K03948]
  Coxfa4l2 (127215662): NADH dehydrogenase [ubiquinone] 1 alpha subcomplex subunit 4-like 2 [K03948]
  127227199: cytochrome c oxidase subunit NDUFA4 [K03948]
  Ndufa5 (127215361): NADH dehydrogenase [ubiquinone] 1 alpha subcomplex subunit 5 [K03949]
  Ndufa6 (127225860): NADH dehydrogenase [ubiquinone] 1 alpha subcomplex subunit 6 [K03950]
  Ndufa7 (127217788): NADH dehydrogenase [ubiquinone] 1 alpha subcomplex subunit 7 [K03951]
  Ndufa8 (127222829): NADH dehydrogenase [ubiquinone] 1 alpha subcomplex subunit 8 [K03952]
  Ndufa9 (127212845): NADH dehydrogenase [ubiquinone] 1 alpha subcomplex subunit 9, mitochondrial [K03953]
  127218502: LOW QUALITY PROTEIN: NADH dehydrogenase [ubiquinone] 1 alpha subcomplex subunit 10, mitochondrial-like [K03954]
  Ndufa10 (127226704): NADH dehydrogenase [ubiquinone] 1 alpha subcomplex subunit 10, mitochondrial [K03954]
  Ndufab1 (127228294): acyl carrier protein, mitochondrial [K03955]
  Ndufa11 (127216779): NADH dehydrogenase [ubiquinone] 1 alpha subcomplex subunit 11 [K03956]
  Ndufb2 (127214232): NADH dehydrogenase [ubiquinone] 1 beta subcomplex subunit 2, mitochondrial [K03958]
  Ndufb3 (127226334): NADH dehydrogenase [ubiquinone] 1 beta subcomplex subunit 3 [K03959]
  127213479: NADH dehydrogenase [ubiquinone] 1 beta subcomplex subunit 4-like [K03960]
  Ndufb4 (127227152): NADH dehydrogenase [ubiquinone] 1 beta subcomplex subunit 4 [K03960]
  127227382: NADH dehydrogenase [ubiquinone] 1 beta subcomplex subunit 4-like [K03960]
  Ndufb5 (127223336): NADH dehydrogenase [ubiquinone] 1 beta subcomplex subunit 5, mitochondrial [K03961]
  Ndufb6 (127224505): NADH dehydrogenase [ubiquinone] 1 beta subcomplex subunit 6 isoform X1 [K03962]
  Ndufb7 (127229861): NADH dehydrogenase [ubiquinone] 1 beta subcomplex subunit 7 [K03963]
  Ndufb8 (127233334): NADH dehydrogenase [ubiquinone] 1 beta subcomplex subunit 8, mitochondrial [K03964]
  Ndufb9 (127235381): NADH dehydrogenase [ubiquinone] 1 beta subcomplex subunit 9 [K03965]
  Ndufb10 (127219546): NADH dehydrogenase [ubiquinone] 1 beta subcomplex subunit 10 [K03966]
  Ndufc1 (127216294): NADH dehydrogenase [ubiquinone] 1 subunit C1, mitochondrial [K03967]
  Ndufc2 (127227923): NADH dehydrogenase [ubiquinone] 1 subunit C2 [K03968]
  Atf4 (127225814): cyclic AMP-dependent transcription factor ATF-4 [K04374]
  Fos (127230991): protein c-Fos [K04379]
  Il1a (127221461): interleukin-1 alpha [K04383]
  Faslg (127223236): tumor necrosis factor ligand superfamily member 6 [K04389]
  Fas (127233374): tumor necrosis factor receptor superfamily member 6 isoform X1 [K04390]
  Rac1 (127237270): ras-related C3 botulinum toxin substrate 1 isoform X1 [K04392]
  Cdc42 (127213370): cell division control protein 42 homolog isoform X1 [K04393]
  Casp7 (127233391): caspase-7 [K04397; EC 3.4.22.60]
  Casp8 (127226337): caspase-8 [K04398; EC 3.4.22.61]
  Map3k11 (127228712): mitogen-activated protein kinase kinase kinase 11 [K04419; EC 2.7.11.25]
  Map3k5 (127215051): mitogen-activated protein kinase kinase kinase 5 isoform X1 [K04426; EC 2.7.11.25]
  Mapk9 (127219360): mitogen-activated protein kinase 9 isoform X1 [K04440; EC 2.7.11.24]
  Mapk10 (127232178): mitogen-activated protein kinase 10 isoform X1 [K04440; EC 2.7.11.24]
  Mapk8 (127235390): mitogen-activated protein kinase 8 isoform X1 [K04440; EC 2.7.11.24]
  Mapk13 (127224210): mitogen-activated protein kinase 13 [K04441; EC 2.7.11.24]
  Mapk14 (127224217): mitogen-activated protein kinase 14 isoform X1 [K04441; EC 2.7.11.24]
  127225455: mitogen-activated protein kinase 13-like [K04441; EC 2.7.11.24]
  Mapk12 (127225941): mitogen-activated protein kinase 12 isoform X1 [K04441; EC 2.7.11.24]
  Mapk11 (127225942): mitogen-activated protein kinase 11 [K04441; EC 2.7.11.24]
  Jun (127224952): transcription factor Jun [K04448]
  Ddit3 (127215671): DNA damage-inducible transcript 3 [K04452]
  Akt3 (127223664): RAC-gamma serine/threonine-protein kinase isoform X1 [K04456; EC 2.7.11.1]
  Akt1 (127231187): RAC-alpha serine/threonine-protein kinase [K04456; EC 2.7.11.1]
  Akt2 (127239025): RAC-beta serine/threonine-protein kinase [K04456; EC 2.7.11.1]
  Il1b (127221462): interleukin-1 beta [K04519]
  Insr (127237189): insulin receptor isoform X1 [K04527; EC 2.7.10.1]
  Socs3 (127219795): suppressor of cytokine signaling 3 [K04696]
  Bid (127236186): BH3-interacting domain death agonist [K04726]
  Rela (127228707): transcription factor p65 isoform X1 [K04735]
  Il6r (127232640): interleukin-6 receptor subunit alpha [K05055]
  Lepr (127224980): leptin receptor [K05062]
  Il6 (127235558): interleukin-6 [K05405]
  Lep (127215470): leptin [K05424]
  Itch (127228095): E3 ubiquitin-protein ligase Itchy homolog isoform X1 [K05632; EC 2.3.2.26]
  Irs2 (127220248): insulin receptor substrate 2 [K07187]
  Srebf1 (127219200): sterol regulatory element-binding protein 1 isoform X1 [K07197]
  Prkaa1 (127220610): 5'-AMP-activated protein kinase catalytic subunit alpha-1 [K07198; EC 2.7.11.31]
  Prkaa2 (127224997): 5'-AMP-activated protein kinase catalytic subunit alpha-2 [K07198; EC 2.7.11.31]
  Prkab1 (127216002): 5'-AMP-activated protein kinase subunit beta-1 [K07199]
  Prkab2 (127233006): 5'-AMP-activated protein kinase subunit beta-2 isoform X1 [K07199]
  Prkag1 (127226041): 5'-AMP-activated protein kinase subunit gamma-1 [K07200]
  Prkag3 (127226445): 5'-AMP-activated protein kinase subunit gamma-3 [K07200]
  Prkag2 (127235796): 5'-AMP-activated protein kinase subunit gamma-2 isoform X1 [K07200]
  Ikbkb (127220313): inhibitor of nuclear factor kappa-B kinase subunit beta isoform X1 [K07209; EC 2.7.11.10]
  Ppara (127225913): peroxisome proliferator-activated receptor alpha [K07294]
  Adipoq (127227011): adiponectin [K07296]
  Adipor2 (127236224): adiponectin receptor protein 2 [K07297]
  Adipor1 (127236321): adiponectin receptor protein 1 [K07297]
  127228509: cytochrome P450 2E1 [K07415; EC 1.14.14.-]
  Rxra (127222661): retinoid X receptor alpha [K08524]
  Pparg (127236259): peroxisome proliferator-activated receptor gamma isoform X1 [K08530]
  Nr1h3 (127222250): oxysterols receptor LXR-alpha isoform X1 [K08536]
  127222385: cytochrome c, testis-specific [K08738]
  127231040: cytochrome c, somatic-like [K08738]
  127231460: cytochrome c, somatic-like [K08738]
  127235691: cytochrome c, somatic [K08738]
  Gsk3a (127238781): glycogen synthase kinase-3 alpha [K08822; EC 2.7.11.26]
  Ern1 (127218183): serine/threonine-protein kinase/endoribonuclease IRE1 [K08852; EC 2.7.11.1, 3.1.26.-]
  Eif2ak3 (127235535): eukaryotic translation initiation factor 2-alpha kinase 3 [K08860; EC 2.7.11.1]
  Xbp1 (127233638): X box-binding protein 1 [K09027]
  Cebpa (127238653): CCAAT/enhancer binding protein (C/EBP), alpha [K09055]
  Mlxip (127216092): MLX-interacting protein [K09113]
  Mlx (127216474): max-like protein X isoform X1 [K09113]
  Mlxipl (127236884): carbohydrate-responsive element-binding protein isoform X1 [K09113]
  127232097: C-X-C motif chemokine 15 [K10030]
  Ndufb11 (127218277): NADH dehydrogenase [ubiquinone] 1 beta subcomplex subunit 11, mitochondrial [K11351]
  127230881: NADH dehydrogenase [ubiquinone] 1 beta subcomplex subunit 11, mitochondrial-like [K11351]
  127237386: NADH dehydrogenase [ubiquinone] 1 beta subcomplex subunit 11, mitochondrial-like [K11351]
  Ndufa12 (127237896): NADH dehydrogenase [ubiquinone] 1 alpha subcomplex subunit 12 [K11352]
  Ndufa13 (127217171): NADH dehydrogenase [ubiquinone] 1 alpha subcomplex subunit 13 [K11353]
  Pklr (127232814): pyruvate kinase PKLR isoform X1 [K12406; EC 2.7.1.40]
  Tgfb1 (127238425): transforming growth factor beta-1 proprotein [K13375]
  Irs1 (127226500): insulin receptor substrate 1 [K16172]
  Bcl2l11 (127221472): Bcl-2-like protein 11 [K16341]

This pathway is Non-alcoholic fatty liver disease - Phodopus roborovskii (desert hamster).
KEGG pathway prob04932
Class: Human Diseases > Endocrine and metabolic disease
